Organism: Desulfuromusa kysingii. Proteins placed by automatic annotation (unreviewed entries).

Member: 6-carboxytetrahydropterin synthase (EC 4.1.2.50). Genes: SAMN05660420_02788 (A0A1H4D241)
  7,8-dihydroneopterin 3'-triphosphate + H2O = 6-carboxy-5,6,7,8-tetrahydropterin + triphosphate + acetaldehyde + 2 H(+) [RHEA:27966]
Member: 7-carboxy-7-deazaguanine synthase (EC 4.3.99.3). Genes: queE (SAMN05660420_02789, A0A1H4D1W2)
  6-carboxy-5,6,7,8-tetrahydropterin + H(+) = 7-carboxy-7-carbaguanine + NH4(+) [RHEA:27974]
Member: 7-cyano-7-deazaguanine synthase (EC 6.3.4.20). Genes: queC (SAMN05660420_02891, A0A1H4DEA5)
  7-carboxy-7-carbaguanine + NH4(+) + 2 ATP = 7-cyano-7-carbaguanine + 2 AMP + 2 diphosphate + 2 H(+) [RHEA:27982]

Pathway: 7-cyano-7-deazaguanine biosynthesis (purine metabolism) in Desulfuromusa kysingii.
